A KEGG organism pathway
Organism: Pedobacter aquae (Prokaryotes > Bacteria > Bacteroidota > Pedobacter)
Genes are placed on KEGG's reference pathway by orthology. The organism may not use every step.

Reaction sequence 1:
(1) L-Serine + L-Homocysteine => L-Cystathionine. L-Serine + L-Homocysteine <=> L-Cystathionine + H2O (R01290, EC 4.2.1.22). Catalysed by cystathionine beta-synthase: FYC62_02810.
(2) L-Cystathionine <=> L-Cysteine. L-Cystathionine + H2O <=> L-Cysteine + Ammonia + 2-Oxobutanoate (R01001, EC 4.4.1.1). Catalysed by cystathionine gamma-lyase: FYC62_08395.

Reaction sequence 2 (genes listed for only part of it):
(1) L-Aspartate => 4-Phospho-L-aspartate. ATP + L-Aspartate <=> ADP + 4-Phospho-L-aspartate (R00480, EC 2.7.2.4). Catalysed by aspartate kinase: FYC62_07375, FYC62_05530; bifunctional aspartokinase / homoserine dehydrogenase 1: thrA (FYC62_15120).
(2) 4-Phospho-L-aspartate => L-Aspartate 4-semialdehyde. L-Aspartate 4-semialdehyde + Orthophosphate + NADP+ <=> 4-Phospho-L-aspartate + NADPH + H+ (R02291, EC 1.2.1.11). Catalysed by aspartate-semialdehyde dehydrogenase: FYC62_10500.
(3) L-Aspartate 4-semialdehyde <=> L-Homoserine. L-Homoserine + NAD+ <=> L-Aspartate 4-semialdehyde + NADH + H+ (R01773, EC 1.1.1.3). Catalysed by bifunctional aspartokinase / homoserine dehydrogenase 1: thrA. Alternatively: L-Homoserine + NADP+ <=> L-Aspartate 4-semialdehyde + NADPH + H+ (R01775, EC 1.1.1.3). Catalysed by bifunctional aspartokinase / homoserine dehydrogenase 1: thrA.
(4) L-Homoserine <=> O-Succinyl-L-homoserine. Succinyl-CoA + L-Homoserine <=> CoA + O-Succinyl-L-homoserine (R01777, EC 2.3.1.46). Catalysed by homoserine O-acetyltransferase/O-succinyltransferase: metX (FYC62_07450); homoserine O-succinyltransferase/O-acetyltransferase: metA (FYC62_14565).
(5) O-Succinyl-L-homoserine => L-Cystathionine. O-Succinyl-L-homoserine + L-Cysteine <=> L-Cystathionine + Succinate (R03260, EC 2.5.1.48). Catalysed by cystathionine gamma-synthase: FYC62_07440.
(6) From the product of step 3: L-Homoserine => O-Phospho-L-homoserine. ATP + L-Homoserine <=> ADP + O-Phospho-L-homoserine (R01771, EC 2.7.1.39). Catalysed by homoserine kinase: FYC62_15125.
(7) O-Phospho-L-homoserine => L-Cystathionine. Reaction R13363. No gene is listed for this step.
(8) L-Cystathionine => L-Homocysteine. Reaction R01286. No gene is listed for this step.
(9) L-Homocysteine => L-Methionine. 5-Methyltetrahydrofolate + L-Homocysteine <=> Tetrahydrofolate + L-Methionine (R00946, EC 2.1.1.13). Catalysed by 5-methyltetrahydrofolate--homocysteine methyltransferase: metH (FYC62_11300).

Reaction sequence 3 (genes listed for only part of it):
(1) L-Methionine => S-Adenosyl-L-methionine. Reaction R00177. No gene is listed for this step.
(2) S-Adenosyl-L-methionine => S-Adenosyl-L-homocysteine. S-Adenosyl-L-methionine + DNA cytosine <=> S-Adenosyl-L-homocysteine + 5-Methylcytosine in DNA (R04858, EC 2.1.1.37). Catalysed by DNA (cytosine-5)-methyltransferase 1: FYC62_06450, FYC62_03215.
(3) S-Adenosyl-L-homocysteine => L-Homocysteine. S-Adenosyl-L-homocysteine + H2O <=> Adenosine + L-Homocysteine (R00192, EC 3.13.2.1). Catalysed by adenosylhomocysteinase: FYC62_10105.
(4) L-Serine + L-Homocysteine => L-Cystathionine. Reaction R01290 (FYC62_02810), as in step 1 of reaction sequence 1.

Further reactions:
- L-Serine <=> O-Acetyl-L-serine. L-Serine + Acetyl-CoA <=> O-Acetyl-L-serine + CoA (R00586, EC 2.3.1.30). Catalysed by serine O-acetyltransferase: FYC62_16710.
- Methanethiol => L-Methionine. O-Acetyl-L-homoserine + Methanethiol <=> L-Methionine + Acetate (R00651, EC 2.5.1.49). Catalysed by O-acetylhomoserine (thiol)-lyase: FYC62_07445.
- L-Homoserine => O-Acetyl-L-homoserine. Acetyl-CoA + L-Homoserine <=> CoA + O-Acetyl-L-homoserine (R01776, EC 2.3.1.31). Catalysed by homoserine O-acetyltransferase/O-succinyltransferase: metX; homoserine O-succinyltransferase/O-acetyltransferase: metA.
- O-Acetyl-L-homoserine => L-Homocysteine. O-Acetyl-L-homoserine + Hydrogen sulfide <=> L-Homocysteine + Acetate (R01287, EC 2.5.1.49). Catalysed by O-acetylhomoserine (thiol)-lyase: FYC62_07445.
- O-Acetyl-L-homoserine => L-Homocysteine. O-Acetyl-L-homoserine + Thiosulfate + Thioredoxin + H+ <=> L-Homocysteine + Sulfite + Thioredoxin disulfide + Acetate (R02026). Catalysed by cystathionine gamma-synthase: FYC62_07440; O-acetylhomoserine (thiol)-lyase: FYC62_07445.
- O-Acetyl-L-homoserine => L-Cystathionine. O-Acetyl-L-homoserine + L-Cysteine <=> L-Cystathionine + Acetate (R03217, EC 2.5.1.48). Catalysed by cystathionine gamma-synthase: FYC62_07440.
- O-Succinyl-L-homoserine => 2-Oxobutanoate. O-Succinyl-L-homoserine + H2O <=> 2-Oxobutanoate + Succinate + Ammonia (R00999, EC 2.5.1.48). Catalysed by cystathionine gamma-synthase: FYC62_07440.
- 2-Oxobutanoate <=> (S)-2-Aminobutanoate. (S)-2-Aminobutanoate + 2-Oxoglutarate <=> 2-Oxobutanoate + L-Glutamate (R10991, EC 2.6.1.42). Catalysed by branched-chain amino acid aminotransferase: FYC62_09960, FYC62_15220.
- O-Succinyl-L-homoserine => L-Homocysteine. O-Succinyl-L-homoserine + Hydrogen sulfide <=> L-Homocysteine + Succinate (R01288, EC 2.5.1.48, 2.5.1.-). Catalysed by cystathionine gamma-synthase: FYC62_07440; O-succinylhomoserine sulfhydrylase: FYC62_08970.
- L-Cysteine <=> Pyruvate. L-Cysteine + H2O <=> Hydrogen sulfide + Pyruvate + Ammonia (R00782, EC 4.4.1.1). Catalysed by cystathionine gamma-lyase: FYC62_08395.
- 3-Sulfino-L-alanine => 3-Sulfinylpyruvate. 3-Sulfino-L-alanine + 2-Oxoglutarate <=> 3-Sulfinylpyruvate + L-Glutamate (R02619, EC 2.6.1.1). Catalysed by aspartate aminotransferase: FYC62_07245, FYC62_07100, FYC62_11840.
- L-Cysteine <=> Mercaptopyruvate. L-Cysteine + 2-Oxoglutarate <=> Mercaptopyruvate + Glutamate (R00896, EC 2.6.1.1). Catalysed by aspartate aminotransferase: FYC62_07245, FYC62_07100, FYC62_11840.
- L-Cysteate <=> 3-Sulfopyruvate. L-Cysteate + 2-Oxoglutarate <=> 3-Sulfopyruvate + L-Glutamate (R02433, EC 2.6.1.1). Catalysed by aspartate aminotransferase: FYC62_07245, FYC62_07100, FYC62_11840.
- L-Cystine => Thiocysteine. L-Cystine + H2O <=> Pyruvate + Ammonia + Thiocysteine (R02408, EC 4.4.1.1). Catalysed by cystathionine gamma-lyase: FYC62_08395.
- L-Serine => Dehydroalanine. L-Serine <=> Dehydroalanine + H2O (R00590, EC 4.3.1.17). Catalysed by L-serine dehydratase: FYC62_07385.
- O-Phospho-L-serine <=> 3-Phosphonooxypyruvate. O-Phospho-L-serine + 2-Oxoglutarate <=> 3-Phosphonooxypyruvate + L-Glutamate (R04173, EC 2.6.1.52). Catalysed by phosphoserine aminotransferase: serC (FYC62_07530).
- 3-Phosphonooxypyruvate <=> 3-Phospho-D-glycerate. 3-Phospho-D-glycerate + NAD+ <=> 3-Phosphonooxypyruvate + NADH + H+ (R01513, EC 1.1.1.95). Catalysed by D-3-phosphoglycerate dehydrogenase / 2-oxoglutarate reductase: FYC62_14810, FYC62_15190, FYC62_07525.
- 1-Aminocyclopropane-1-carboxylate => 2-Oxobutanoate. 1-Aminocyclopropane-1-carboxylate + H2O <=> 2-Oxobutanoate + Ammonia (R00997, EC 3.5.99.7). Catalysed by 1-aminocyclopropane-1-carboxylate deaminase: FYC62_02215.
- O-Acetyl-L-serine => S-Sulfo-L-cysteine. O-Acetyl-L-serine + Thiosulfate <=> S-Sulfo-L-cysteine + Acetate (R03132, EC 2.5.1.144). Catalysed by S-sulfo-L-cysteine synthase (O-acetyl-L-serine-dependent): cysM (FYC62_16715).
- L-Methionine S-oxide => L-Methionine. L-Methionine + Thioredoxin disulfide + H2O <=> L-Methionine S-oxide + Thioredoxin (R02025, EC 1.8.4.14). Catalysed by L-methionine (R)-S-oxide reductase: FYC62_04750.
- (2R)-3-Sulfolactate <=> 3-Sulfopyruvate. (2R)-3-Sulfolactate + NAD+ <=> 3-Sulfopyruvate + NADH + H+ (R07136, EC 1.1.1.37). Catalysed by malate dehydrogenase: mdh (FYC62_01650).

The pathway described above: Cysteine and methionine metabolism - Pedobacter aquae
KEGG pathway pej00270
Class: Metabolism > Amino acid metabolism

Cysteine and methionine are sulfur-containing amino acids. Cysteine is synthesized from serine through different pathways in different organism groups. In bacteria and plants, cysteine is converted from serine (via acetylserine) by transfer of hydrogen sulfide. In animals, methionine-derived homocysteine is used as sulfur source and its condensation product with serine (cystathionine) is converted to cysteine. Cysteine is metabolized to pyruvate in multiple routes. Methionine is an essential amino acid, which animals cannot synthesize. In bacteria and plants, methionine is synthesized from aspartate. S-Adenosylmethionine (SAM), synthesized from methionine and ATP, is a methyl group donor in many important transfer reactions including DNA methylation for regulation of gene expression. SAM may also be used to regenerate methionine in the methionine salvage pathway.

Modules complete in this genome:
- Cysteine biosynthesis, homocysteine + serine => cysteine (M00338)
